L-isoleucine biosynthesis in Psychrobacter arcticus 273-4

Class: Amino-acid biosynthesis. Proteins placed by automatic annotation (unreviewed entries).

Sub-pathway: 2-oxobutanoate from L-threonine
Step 1 of 1: threonine ammonia-lyase (EC 4.3.1.19). Genes: ilvA (Psyc_0951, Q4FT54)
  L-threonine = 2-oxobutanoate + NH4(+) [RHEA:22108]

Sub-pathway: L-isoleucine from 2-oxobutanoate
Step 1 of 4: acetolactate synthase (EC 2.2.1.6). Genes: ilvH (Psyc_0528, Q4FUB7), ilvB (Psyc_0527, Q4FUB8)
  2 pyruvate + H(+) = (2S)-2-acetolactate + CO2 [RHEA:25249]
Step 4 of 4: branched-chain-amino-acid transaminase (EC 2.6.1.42). Genes: ilvE (Psyc_1216, Q4FSE2)
  L-isoleucine + 2-oxoglutarate = (S)-3-methyl-2-oxopentanoate + L-glutamate [RHEA:24801]
  L-leucine + 2-oxoglutarate = 4-methyl-2-oxopentanoate + L-glutamate [RHEA:18321]
  L-valine + 2-oxoglutarate = 3-methyl-2-oxobutanoate + L-glutamate [RHEA:24813]
